# Peroxisome - Leopardus geoffroyi (Geoffroy's cat)
KEGG pathway lgf04146
Organism: Leopardus geoffroyi (Geoffroy's cat) (Eukaryotes > Animals > Mammals > Carnivora)
The steps and any description are KEGG's general ones. This genome's genes are matched to them by orthology.
Class: Cellular Processes > Transport and catabolism

Interactions and regulation (reference wiring, genes placed by orthology):
  Key: -> activation, -| inhibition, => induced expression, =| repressed expression, --- binding, -+- dissociation, ..> indirect effect, -/- lost interaction, ... state change.
  PEX1 is linked to PEX6 (relation type not given)
  PEX6 is linked to PEX26 (relation type not given)
  PEX7 is linked to PEX5/PEX5L (relation type not given)
  PEX5/PEX5L is linked to PEX14 (relation type not given)
  PEX13 is linked to PEX14 (relation type not given)

Genes:
  IDH2 (123584464): isocitrate dehydrogenase [K00031; EC 1.1.1.42]
  IDH1 (123599389): isocitrate dehydrogenase [K00031; EC 1.1.1.42]
  123581275: xanthine dehydrogenase/oxidase-like isoform X1 [K00106; EC 1.17.1.4, 1.17.3.2]
  ACOX3 (123596232): acyl-CoA oxidase [K00232; EC 1.3.3.6]
  ACOX1 (123604027): acyl-CoA oxidase [K00232; EC 1.3.3.6]
  DDO (123608854): D-aspartate oxidase [K00272; EC 1.4.3.1]
  DAO (123587653): D-amino-acid oxidase [K00273; EC 1.4.3.3]
  PIPOX (123603235): sarcosine oxidase / L-pipecolate oxidase [K00306; EC 1.5.3.1, 1.5.3.7]
  PAOX (123577274): N1-acetylpolyamine oxidase [K00308; EC 1.5.3.13]
  PHYH (123590937): phytanoyl-CoA hydroxylase [K00477; EC 1.14.11.18]
  CRAT (123593514): carnitine O-acetyltransferase [K00624; EC 2.3.1.7]
  GNPAT (123576481): glyceronephosphate O-acyltransferase [K00649; EC 2.3.1.42]
  BAAT (123593709): bile acid-CoA:amino acid N-acyltransferase [K00659; EC 2.3.1.65, 3.1.2.27, 3.1.2.2]
  AGPS (123599127): alkyldihydroxyacetonephosphate synthase [K00803; EC 2.5.1.26]
  AGXT (123599722): alanine-glyoxylate transaminase / serine-glyoxylate transaminase / serine-pyruvate transaminase [K00830; EC 2.6.1.44, 2.6.1.45, 2.6.1.51]
  MVK (123588583): mevalonate kinase [K00869; EC 2.7.1.36]
  MLYCD (123578347): malonyl-CoA decarboxylase [K01578; EC 4.1.1.9]
  HMGCL (123599823): hydroxymethylglutaryl-CoA lyase [K01640; EC 4.1.3.4]
  HMGCLL1 (123608537): hydroxymethylglutaryl-CoA lyase [K01640; EC 4.1.3.4]
  AMACR (123578142): alpha-methylacyl-CoA racemase [K01796; EC 5.1.99.4]
  ACSL5 (123577079): long-chain-fatty-acid---CoA ligase [K01897; EC 6.2.1.3]
  ACSL1 (123585234): long-chain-fatty-acid---CoA ligase [K01897; EC 6.2.1.3]
  ACSL4 (123595103): long-chain-fatty-acid---CoA ligase [K01897; EC 6.2.1.3]
  ACSL3 (123599539): long-chain-fatty-acid---CoA ligase [K01897; EC 6.2.1.3]
  ACSL6 (123603324): long-chain-fatty-acid---CoA ligase [K01897; EC 6.2.1.3]
  NUDT13 (123577383): NAD+ diphosphatase [K03426; EC 3.6.1.22]
  NUDT12 (123609322): NAD+ diphosphatase [K03426; EC 3.6.1.22]
  CAT (123601576): catalase [K03781; EC 1.11.1.6]
  SOD2 (123609248): superoxide dismutase, Fe-Mn family [K04564; EC 1.15.1.1]
  SOD1 (123575914): superoxide dismutase, Cu-Zn family [K04565; EC 1.15.1.1]
  ABCD1 (123595410): ATP-binding cassette, subfamily D (ALD), member 1 [K05675; EC 7.6.2.4]
  ABCD2 (123591200): ATP-binding cassette, subfamily D (ALD), member 2 [K05676; EC 7.6.2.4]
  ABCD3 (123598267): ATP-binding cassette, subfamily D (ALD), member 3 [K05677; EC 7.6.2.4]
  ABCD4 (123582019): ATP-binding cassette, subfamily D (ALD), member 4 [K05678; EC 7.6.2.8]
  CROT (123606402): carnitine O-octanoyltransferase [K05940; EC 2.3.1.137]
  PEX2 (123586024): peroxin-2 [K06664; EC 2.3.2.27, 2.3.2.36]
  ACAA1 (123575815): acetyl-CoA acyltransferase 1 [K07513; EC 2.3.1.16]
  EHHADH (123611150): enoyl-CoA hydratase / 3-hydroxyacyl-CoA dehydrogenase / 3,2-trans-enoyl-CoA isomerase [K07514; EC 4.2.1.17, 1.1.1.35, 5.3.3.8]
  PECR (123599432): peroxisomal trans-2-enoyl-CoA reductase [K07753; EC 1.3.1.38]
  EPHX2 (123589301): soluble epoxide hydrolase / lipid-phosphate phosphatase [K08726; EC 3.3.2.10, 3.1.3.76]
  SLC27A2 (123583038): solute carrier family 27 (fatty acid transporter), member 2 [K08746; EC 6.2.1.-, 6.2.1.3]
  SCP2 (123597904): sterol carrier protein 2 [K08764; EC 2.3.1.176]
  ACOX2 (123605800): 3alpha,7alpha,12alpha-trihydroxy-5beta-cholestanoyl-CoA 24-hydroxylase [K10214; EC 1.17.99.3]
  123583432: dehydrogenase/reductase SDR family member 4 [K11147; EC 1.1.-.-]
  PRDX5 (123601895): peroxiredoxin 5 [K11187; EC 1.11.1.24]
  HAO1 (123580489): (S)-2-hydroxy-acid oxidase [K11517; EC 1.1.3.15]
  HAO2 (123598557): (S)-2-hydroxy-acid oxidase [K11517; EC 1.1.3.15]
  ACOT8 (123580108): acyl-CoA thioesterase 8 [K11992; EC 3.1.2.27]
  HACL1 (123611588): 2-hydroxyacyl-CoA lyase [K12261; EC 4.1.2.63]
  HSD17B4 (123602260): (3R)-3-hydroxyacyl-CoA dehydrogenase / 3a,7a,12a-trihydroxy-5b-cholest-24-enoyl-CoA hydratase / enoyl-CoA hydratase 2 [K12405; EC 1.1.1.-, 4.2.1.107, 4.2.1.119]
  DECR2 (123589130): 2,4-dienoyl-CoA reductase [(3E)-enoyl-CoA-producing], peroxisomal [K13237; EC 1.3.1.124]
  NOS2 (123603284): nitric-oxide synthase, inducible [K13241; EC 1.14.13.39]
  PMVK (123586719): phosphomevalonate kinase [K13273; EC 2.7.4.2]
  PRDX1 (123597797): peroxiredoxin 1 [K13279; EC 1.11.1.24]
  GSTK1 (123607037): glutathione S-transferase kappa 1 [K13299; EC 2.5.1.18]
  PEX16 (123602257): peroxin-16 [K13335]
  PEX3 (123609101): peroxin-3 [K13336]
  PEX19 (123586173): peroxin-19 [K13337]
  PEX1 (123606420): peroxin-1 [K13338; EC 3.6.4.-]
  PEX6 (123608392): peroxin-6 [K13339; EC 3.6.4.-]
  PEX26 (123590207): peroxin-26 [K13340]
  PEX7 (123609059): peroxin-7 [K13341]
  PEX5 (123590057): peroxin-5 [K13342]
  PEX5L (123611212): peroxin-5 [K13342]
  PEX14 (123599809): peroxin-14 [K13343]
  PEX13 (123580827): peroxin-13 [K13344]
  PEX12 (123604442): peroxin-12 [K13345]
  PEX10 (123597049): peroxin-10 [K13346; EC 2.3.2.27]
  PXMP2 (123587794): peroxisomal membrane protein 2 [K13347]
  MPV17 (123581338): protein Mpv17 [K13348]
  MPV17L2 (123607411): protein Mpv17 [K13348]
  MPV17L (123588940): Mpv17-like protein [K13349]
  PXMP4 (123580296): peroxisomal membrane protein 4 [K13350]
  PEX11A (123584476): peroxin-11A [K13351]
  PEX11B (123598602): peroxin-11B [K13352]
  PEX11G (123607368): peroxin-11C [K13353]
  SLC25A17 (123591521): solute carrier family 25 (peroxisomal adenine nucleotide transporter), member 17 [K13354]
  NUDT19 (123579056): acyl-coenzyme A diphosphatase NUDT19, mitochondrial [K13355; EC 3.6.1.77]
  FAR2 (123591561): alcohol-forming fatty acyl-CoA reductase [K13356; EC 1.2.1.84]
  FAR1 (123601404): alcohol-forming fatty acyl-CoA reductase [K13356; EC 1.2.1.84]
  NUDT7 (123577658): peroxisomal coenzyme A diphosphatase NUDT7 [K17879; EC 3.6.1.77]
